Organism: Leeuwenhoekiella aestuarii. Proteins placed by automatic annotation (unreviewed entries).

Sub-pathway: CMP-3-deoxy-D-manno-octulosonate from 3-deoxy-D-manno-octulosonate and CTP
Step 1 of 1: 3-deoxy-manno-octulosonate cytidylyltransferase (EC 2.7.7.38). Genes: kdsB (DSM04_102562, A0A4Q0NZ52)
  3-deoxy-alpha-D-manno-oct-2-ulosonate + CTP = CMP-3-deoxy-beta-D-manno-octulosonate + diphosphate [RHEA:23448]

Pathway: CMP-3-deoxy-D-manno-octulosonate biosynthesis (nucleotide-sugar biosynthesis) in Leeuwenhoekiella aestuarii.
